Inorganic Ion Transport and Metabolism in Paracoccus seriniphilus DSM 14827
Subsystem of EMBL GEMs Paracoccus seriniphilus DSM 14827, a genome-scale metabolic model of Paracoccus seriniphilus DSM 14827. It holds 41 reactions and 31 genes.
The model file names no subsystems; reactions are grouped by the subsystem or pathway that their identifiers have in BiGG, VMH, KEGG or MetaCyc, so a group may be only a fragment of its pathway.

reaction | equation | compartment | EC | gene rule | PMID
Calcium / sodium antiporter (1:1) | Calcium [cytosol] + Sodium [periplasm] ⇌ Sodium [cytosol] + Calcium [periplasm] | several | - | WP_089342600.1 | -
Chloride transport out via proton antiport (2:1) (periplasm) | H+ [cytosol] + 2 Chloride [periplasm] → 2 Chloride [cytosol] + H+ [periplasm] | several | - | WP_089343314.1 | -
Glycosyl transferase | Enterochelin + UDPglucose → H+ + UDP + Enterobactin monoglycosylated | cytosol | - | - | -
Glycosyl transferase | UDPglucose + Enterobactin monoglycosylated → H+ + UDP + Salmochelin-S4 | cytosol | - | - | -
FMNH2-dependent monooxygenase | Reduced FMN + Isethionic acid + O2 → FMN + Glycolaldehyde + H+ + H2O + Sulfite | cytosol | 1.14.14.5 | WP_089345145.1 | -
FMNH2-dependent monooxygenase (methanesulfonate) | Reduced FMN + Methanesulfonate + O2 → Formaldehyde + FMN + H+ + H2O + Sulfite | cytosol | 1.14.14.5 | WP_089345145.1 | -
FMNH2-dependent monooxygenase (ethanesulfonate) | Ethanesulfonate + Reduced FMN + O2 → Acetaldehyde + FMN + H+ + H2O + Sulfite | cytosol | - | WP_089345145.1 | -
FMNH2-dependent monooxygenase (butanesulfonate) | Butanesulfonate + Reduced FMN + O2 → Butanal + FMN + H+ + H2O + Sulfite | cytosol | 1.14.14.5 | WP_089345145.1 | -
FMNH2-dependent monooxygenase (sulfoacetate) | Reduced FMN + O2 + Sulfoacetate → FMN + Glyoxylate + H+ + H2O + Sulfite | cytosol | - | WP_089345145.1 | -
Iron (III) transport via ABC system (periplasm to cytoplasm) | ATP [cytosol] + H2O [cytosol] + Fe3+ [periplasm] → ADP [cytosol] + Fe3+ [cytosol] + H+ [cytosol] + Phosphate [cytosol] | several | 3.6.3.30 | WP_089342833.1 and WP_089342958.1 and WP_089343498.1 | -
Enterochelin transport (secretion periplasm) | Enterochelin [periplasm] + H+ [periplasm] → H+ [cytosol] + Enterochelin [extracellular space] | several | - | WP_089344568.1 | -
Mercury (Hg+2) ABC transporter (periplasm) | ATP [cytosol] + H2O [cytosol] + Hg2+ [cytosol] → ADP [cytosol] + H+ [cytosol] + Phosphate [cytosol] + Hg2+ [periplasm] | several | - | WP_089345056.1 | -
Mercury (Hg+2) transport out via proton antiport (periplasm) | Hg2+ [cytosol] + H+ [periplasm] → H+ [cytosol] + Hg2+ [periplasm] | several | - | WP_089342884.1 | -
Magnesium (+2) transport in via diffusion | Magnesium [periplasm] → Magnesium [cytosol] | several | - | WP_089345692.1 | -
Magnesium (Mg+2) ABC transporter (ubtake, periplasm) | ATP [cytosol] + H2O [cytosol] + Magnesium [periplasm] → ADP [cytosol] + H+ [cytosol] + Magnesium [cytosol] + Phosphate [cytosol] | several | 3.6.3.2 | WP_089343178.1 | -
Molybdate transport via ABC system (periplasm) | ATP [cytosol] + H2O [cytosol] + Molybdate [periplasm] → ADP [cytosol] + H+ [cytosol] + Molybdate [cytosol] + Phosphate [cytosol] | several | 3.6.3.29 | WP_089343211.1 and WP_089343212.1 and WP_089343308.1 | -
Sodium transport out via proton antiport (cytoplasm to periplasm) | Sodium [cytosol] + H+ [periplasm] → H+ [cytosol] + Sodium [periplasm] | several | - | WP_089342704.1 or WP_089343011.1 or WP_089344476.1 | -
Ammonia reversible transport (periplasm) | Ammonium [periplasm] ⇌ Ammonium [cytosol] | several | - | none (spontaneous) | -
Nitrate transport in via nitrite antiport (periplasm) | Nitrite [cytosol] + Nitrate [periplasm] → Nitrate [cytosol] + Nitrite [periplasm] | several | - | WP_089345024.1 | -
Salmochelin S4 transport secretion periplasm | H+ [periplasm] + Salmochelin-S4 [periplasm] → H+ [cytosol] + Salmochelin-S4 [extracellular space] | several | - | - | -
Sulfate transport via ABC system (periplasm) | ATP [cytosol] + H2O [cytosol] + Sulfate [periplasm] → ADP [cytosol] + H+ [cytosol] + Phosphate [cytosol] + Sulfate [cytosol] | several | 3.6.3.25 | WP_089343211.1 and WP_089343212.1 and WP_089343308.1 | -
Cadmium (Cd+2) ABC transporter (periplasm) | ATP [cytosol] + Cadmium [cytosol] + H2O [cytosol] → ADP [cytosol] + H+ [cytosol] + Phosphate [cytosol] + Cadmium [periplasm] | several | 3.6.3.46 | WP_089345056.1 | -
Cadmium (+2) transport in via permease (no H+) | Cadmium [periplasm] → Cadmium [cytosol] | several | - | - | -
Cadmium (Cd+2) transport out via proton antiport (periplasm) | Cadmium [cytosol] + H+ [periplasm] → H+ [cytosol] + Cadmium [periplasm] | several | - | WP_089342884.1 | -
Cobalt (Co+2) ABC transporter (periplasm) | ATP [cytosol] + Co2+ [cytosol] + H2O [cytosol] → ADP [cytosol] + H+ [cytosol] + Phosphate [cytosol] + Co2+ [periplasm] | several | - | WP_089345056.1 | -
Cobalt transport in via permease (no H+) | Co2+ [periplasm] → Co2+ [cytosol] | several | - | WP_089345692.1 | -
Cobalt (Co+2) transport out via proton antiport (periplasm) | Co2+ [cytosol] + H+ [periplasm] → H+ [cytosol] + Co2+ [periplasm] | several | - | WP_089342884.1 | -
Copper (Cu+2) ABC transporter (periplasm) | ATP [cytosol] + Cu2+ [cytosol] + H2O [cytosol] → ADP [cytosol] + H+ [cytosol] + Phosphate [cytosol] + Cu2+ [periplasm] | several | 3.6.3.4 | WP_089345056.1 or WP_089345057.1 | -
Copper transport in via permease (no H+) | Cu2+ [periplasm] → Cu2+ [cytosol] | several | - | - | -
Iron (II) transport via ABC system (periplasm) | ATP [cytosol] + H2O [cytosol] + Fe2+ [periplasm] → ADP [cytosol] + Fe2+ [cytosol] + H+ [cytosol] + Phosphate [cytosol] | several | - | WP_089344882.1 | -
Iron (Fe+2) transport out via proton antiport (periplasm) | Fe2+ [cytosol] + H+ [periplasm] → H+ [cytosol] + Fe2+ [periplasm] | several | - | WP_089342884.1 | -
Potassium transport in via proton symport (periplasm) | H+ [periplasm] + Potassium [periplasm] → H+ [cytosol] + Potassium [cytosol] | several | - | WP_089343095.1 or (WP_089343095.1 and WP_089343480.1) | -
Potassium transport out via proton antiport (periplasm) | Potassium [cytosol] + H+ [periplasm] → H+ [cytosol] + Potassium [periplasm] | several | - | WP_089343570.1 or WP_089344476.1 | -
Manganese (Mn+2) transport out via proton antiport (periplasm) | Mn2+ [cytosol] + H+ [periplasm] → H+ [cytosol] + Mn2+ [periplasm] | several | - | WP_089342884.1 | -
Manganese Mn2 transport via ABC system periplasm | ATP [cytosol] + H2O [cytosol] + Mn2+ [periplasm] → ADP [cytosol] + H+ [cytosol] + Mn2+ [cytosol] + Phosphate [cytosol] | several | 3.6.3.35 | WP_089345980.1 and WP_089345981.1 and WP_089345982.1 and WP_089345988.1 | -
Nickle (Ni+2) ABC transporter (periplasm) | ATP [cytosol] + H2O [cytosol] + Nickel [cytosol] → ADP [cytosol] + H+ [cytosol] + Phosphate [cytosol] + Nickel [periplasm] | several | 3.6.3.24 | WP_089345056.1 | -
Nickel (+2) transport in via permease (no H+) | Nickel [periplasm] → Nickel [cytosol] | several | - | WP_089345692.1 | -
Nickle (Ni+2) transport out via proton antiport (periplasm) | Nickel [cytosol] + H+ [periplasm] → H+ [cytosol] + Nickel [periplasm] | several | - | WP_089342884.1 | -
Zinc (Zn+2) ABC transporter, efflux (periplasm) | ATP [cytosol] + H2O [cytosol] + Zinc [cytosol] → ADP [cytosol] + H+ [cytosol] + Phosphate [cytosol] + Zinc [periplasm] | several | 3.6.3.5 | WP_089345056.1 or WP_089345191.1 | -
Zinc (Zn+2) transport via ABC system (periplasm) | ATP [cytosol] + H2O [cytosol] + Zinc [periplasm] → ADP [cytosol] + H+ [cytosol] + Phosphate [cytosol] + Zinc [cytosol] | several | 3.6.3.5 | WP_089343107.1 and WP_089343108.1 and WP_089343110.1 | -
Zinc (Zn+2) transport out via proton antiport (periplasm) | Zinc [cytosol] + H+ [periplasm] → H+ [cytosol] + Zinc [periplasm] | several | - | WP_089342884.1 | -

Genes: WP_089342600.1, WP_089345056.1, WP_089342884.1, WP_089343314.1, WP_089345692.1, WP_089345057.1, WP_089345145.1, WP_089344882.1, WP_089342833.1, WP_089342958.1, WP_089343498.1, WP_089344568.1, WP_089343095.1, WP_089343480.1, WP_089343570.1, WP_089344476.1, WP_089343178.1, WP_089345980.1, WP_089345981.1, WP_089345982.1, WP_089345988.1, WP_089343211.1, WP_089343212.1, WP_089343308.1, WP_089342704.1, WP_089343011.1, WP_089345024.1, WP_089345191.1, WP_089343107.1, WP_089343108.1, WP_089343110.1